Terpenoid biosynthesis in Colletotrichum spinosum

Class: Secondary metabolite biosynthesis. Proteins placed by automatic annotation (unreviewed entries).

Member: 4-hydroxybenzoate polyprenyltransferase (EC 2.5.1.39). Genes: C8035_v002618 (A0A4R8QKL7)
  an all-trans-polyprenyl diphosphate + 4-hydroxybenzoate = a 4-hydroxy-3-(all-trans-polyprenyl)benzoate + diphosphate [RHEA:44504]
